Reactions with no subsystem in Corynebacterium propinquum DSM 44285
Subsystem of AGORA2 Corynebacterium propinquum DSM 44285, a genome-scale metabolic model of Corynebacterium propinquum DSM 44285, version 2.01. It holds 19 reactions and 27 genes.

1. ATP synthase (four protons for one ATP), EC 3.6.3.14
   ADP [cytosol] + 4 H+ [extracellular space] + phosphate [cytosol] → ATP [cytosol] + H2O [cytosol] + 3 H+ [cytosol]
   Genes: 1121367.3.peg.540 and 1121367.3.peg.541 and 1121367.3.peg.542 and 1121367.3.peg.543 and 1121367.3.peg.544 and 1121367.3.peg.545 and 1121367.3.peg.546 and 1121367.3.peg.547

2. cytochrome-c oxidase (2 protons), EC 1.9.3.1
   2 Ferrocytochrome C + 2 H+ + 0.5 O2 → 2 Ferricytochrome c + H2O  (cytosol)
   Genes: g.29586.CDS.1400 or g.29586.CDS.1082 or g.29586.CDS.1836

3. cytochrome-c oxidase (H+/e- = 2), EC 1.9.3.1
   2 Ferrocytochrome C [cytosol] + 6 H+ [cytosol] + 0.5 O2 [cytosol] → 2 Ferricytochrome c [cytosol] + H2O [cytosol] + 4 H+ [extracellular space]
   Genes: g.29586.CDS.1836 and unknown gene and g.29586.CDS.1400 and g.29586.CDS.1082

4. formate dehydrogenase (quinone-8: 2 protons), EC 1.1.5.6
   Formate [cytosol] + 3 H+ [cytosol] + Ubiquinone-8 [cytosol] → CO2 [cytosol] + 2 H+ [extracellular space] + Ubiquinol-8 [cytosol]
   Genes: unknown genes and g.29586.CDS.409 and (g.29586.CDS.296 or g.29586.CDS.479 or g.29586.CDS.389)

5. FMNH2-dependent monooxygenase, EC 1.14.14.5
   Reduced FMN + Isethionic acid + O2 → FMN + glycolaldehyde + H2O + H+ + Sulfite  (cytosol)
   Genes: g.29586.CDS.639

6. FMNH2-dependent monooxygenase (methanesulfonate), EC 1.14.14.34, 1.14.14.5, 1.14.14.
   Reduced FMN + methanesulfonate + O2 → formaldehyde + FMN + H2O + H+ + Sulfite  (cytosol)
   Genes: g.29586.CDS.639

7. FMNH2-dependent monooxygenase (ethanesulfonate)
   ethanesulfonate + Reduced FMN + O2 → Acetaldehyde + FMN + H2O + H+ + Sulfite  (cytosol)
   Genes: g.29586.CDS.639

8. FMNH2-dependent monooxygenase (butanesulfonate), EC 1.14.14.5
   butanesulfonate + Reduced FMN + O2 → Butanal + FMN + H2O + H+ + Sulfite  (cytosol)
   Genes: g.29586.CDS.639

9. FMN-dependent monooxygenase (hexanesulfonate)
   Reduced FMN + hexanesulfonate + O2 → FMN + H2O + H+ + hexanal + Sulfite  (cytosol)
   Genes: g.29586.CDS.639

10. FMNH2-dependent monooxygenase (sulfoacetate)
   Reduced FMN + O2 + sulfoacetate → FMN + glyoxylate + H2O + H+ + Sulfite  (cytosol)
   Genes: g.29586.CDS.639

11. flavin reductase (NAD), EC 1.5.1.36, 1.5.1.41
   H+ + NADH + Riboflavin → NAD+ + Reduced riboflavin  (cytosol)
   Genes: g.29586.CDS.2005

12. ferredoxin oxidoreductase, EC 1.18.1.2
   Reduced ferredoxin + NADP+ ⇌ Oxidized ferredoxin + H+ + NADPH  (cytosol)
   Genes: g.29586.CDS.1515

13. NADH dehydrogenase (ubiquinone-8 ), EC 1.6.5.3
   H+ + NADH + Ubiquinone-8 → NAD+ + Ubiquinol-8  (cytosol)
   Genes: g.29586.CDS.67

14. NADH dehydrogenase (demethylmenaquinone-8 & 0 protons), EC 1.6.5.3
   2-Demethylmenaquinone 8 + H+ + NADH → 2-Demethylmenaquinol 8 + NAD+  (cytosol)
   Genes: g.29586.CDS.67

15. Nitrate reductase (Ubiquinol-8), EC 1.7.99.4
   2 H+ [cytosol] + Nitrate [cytosol] + Ubiquinol-8 [cytosol] → H2O [cytosol] + 2 H+ [extracellular space] + Nitrite [cytosol] + Ubiquinone-8 [cytosol]
   Genes: 1121367.3.1148_3.peg or 1121367.3.1149_4.peg or 1121367.3.1150_2.peg or 1121367.3.1151_1.peg

16. Cytochrome oxidase, proton pump (Menaquinol), EC 1.10.3.12
   4 H+ [cytosol] + Menaquinol 8 [cytosol] + 0.5 O2 [cytosol] → H2O [cytosol] + 4 H+ [extracellular space] + Menaquinone 8 [cytosol]
   Genes: 1121367.3.1000_8.peg or 1121367.3.1001_7.peg or 1121367.3.1396_6.peg or 1121367.3.999_5.peg

17. NADH dehydrogenase (menaquinone-8 & 0 protons), EC 1.6.5.3
   H+ + Menaquinone 8 + NADH → Menaquinol 8 + NAD+  (cytosol)
   Genes: g.29586.CDS.67

18. Nitrate reductase (Menaquinol-8), EC 1.7.99.4
   2 H+ [cytosol] + Menaquinol 8 [cytosol] + Nitrate [cytosol] → H2O [cytosol] + 2 H+ [extracellular space] + Menaquinone 8 [cytosol] + Nitrite [cytosol]
   Genes: 1121367.3.1148_3.peg or 1121367.3.1149_4.peg or 1121367.3.1150_2.peg or 1121367.3.1151_1.peg

19. biomass405
   0.0030965 10-Formyltetrahydrofolate + 0.0030965 2-Demethylmenaquinone 8 + 0.0030965 5-Methyltetrahydrofolate + 0.0030965 acyl carrier protein + 0.025011 Peptidoglycan polymer (n subunits) + 0.0030965 Adenosylcobalamin + 0.42793 L-alanine + 0.0030965 S-Adenosyl-L-methionine + 0.2467 L-arginine + 0.20083 L-asparagine + 0.20083 L-aspartate + 40.1102 ATP + 0.0030965 calcium(2+) + 0.0030965 Chloride + 0.010648 cardiolipin (tetraoctadecanoyl, n-C18:0) + 0.010648 cardiolipin (14-methyl-hexadecanoyl, anteiso-C17) + 0.010648 cardiolipin (15-methyl-hexadecanoyl, iso-C17) + 0.0030965 CoA + 0.0030965 Co2+ + 0.084104 CTP + 0.0030965 Cu2+ + 0.076146 L-cysteine + 0.013956 dATP + 0.018083 dCTP + 0.018083 dGTP + DNA replication + 0.013956 dTTP + 0.0030965 FAD + 0.0030965 Fe2+ + 0.0030965 Fe3+ + 0.21909 L-glutamine + 0.21909 L-glutamate + 0.50987 Glycine + 0.001806 glycerol teichoic acid (n=45), linked, unsubstituted + 0.001806 glycerol teichoic acid (n=45), linked, D-ala substituted + 0.001806 glycerol teichoic acid (n=45), linked, glucose substituted + 0.0030965 Reduced glutathione + 0.13541 GTP + 35.5403 H2O + 0.079264 L-histidine + 0.2418 L-isoleucine + 0.0030965 potassium + 0.37539 L-leucine + 0.28544 L-lysine + 0.1278 L-methionine + 0.0030965 magnesium + 0.0030965 Mn2+ + 0.0030965 Menaquinone 8 + 0.0030965 NAD+ + 0.0030965 NADP+ + 0.010648 phosphatidylethanolamine (dioctadecanoyl, n-C18:0) + 0.010648 Phosphatidylethanolamine (14-methyl-hexadecanoyl, anteiso-C17) + 0.010648 Phosphatidylethanolamine (15-methyl-hexadecanoyl, iso-C17) + 0.010648 Phosphatidylglycerol (dioctadecanoyl, n-C18:0) + 0.010648 Phosphatidylglycerol (14-methyl-hexadecanoyl, anteiso-C17) + 0.010648 Phosphatidylglycerol (15-methyl-hexadecanoyl, iso-C17) + 0.15452 L-phenylalanine + 0.0030965 Protoheme + 0.18435 L-proline + Protein biosynthesis + 0.0030965 Putrescine + 0.0030965 Pyridoxal 5-phosphate + 0.0030965 Ubiquinone-8 + 0.0030965 Riboflavin + RNA transcription + 0.17946 L-serine + 0.0030965 Siroheme + 0.0030965 sulfate + 0.0030965 Spermidine + 0.001885 minor teichoic acid (acetylgalactosamine glucose phosphate, n=30) + 0.0030965 5,6,7,8-Tetrahydrofolate + 0.0030965 Thiamine diphosphate + 0.21107 L-threonine + 0.047202 L-tryptophan + 0.12068 L-tyrosine + 0.025011 Undecaprenyl diphosphate + 0.001806 UDP-D-glucuronate + 0.090832 UTP + 0.35223 L-valine + 0.0030965 Zinc → 0.025011 Peptidoglycan polymer (n-1 subunits) + 40 ADP + 0.0030965 apoprotein + Produced biomass + 0.0030965 Cobinamide + 0.0030965 5,6-Dimethylbenzimidazole + 40 H+ + 39.9969 phosphate + 0.4846 Diphosphate  (cytosol)

Genes: 1121367.3.peg.540, 1121367.3.peg.541, 1121367.3.peg.542, 1121367.3.peg.543, 1121367.3.peg.544, 1121367.3.peg.545, 1121367.3.peg.546, 1121367.3.peg.547, g.29586.CDS.1400, g.29586.CDS.1082, g.29586.CDS.1836, 1121367.3.1000_8.peg, 1121367.3.1001_7.peg, 1121367.3.1396_6.peg, 1121367.3.999_5.peg, g.29586.CDS.409, g.29586.CDS.296, g.29586.CDS.479, g.29586.CDS.389, g.29586.CDS.639, g.29586.CDS.2005, g.29586.CDS.1515, g.29586.CDS.67, 1121367.3.1148_3.peg, 1121367.3.1149_4.peg, 1121367.3.1150_2.peg, 1121367.3.1151_1.peg